Fatty acid biosynthesis - Sulfitobacter faviae
KEGG pathway sfav00061
Organism: Sulfitobacter faviae (Prokaryotes > Bacteria > Alphaproteobacteria > Sulfitobacter)
The steps and any description are KEGG's general ones. This genome's genes are matched to them by orthology.
Class: Metabolism > Lipid metabolism

[Fatty acid biosynthesis, elongation (module M00083, complete in this genome)]
(1) Acetyl-[acyl-carrier protein] + Malonyl-[acyl-carrier protein] => Acetoacetyl-[acp]. Acetyl-[acyl-carrier protein] + Malonyl-[acyl-carrier protein] <=> Acetoacetyl-[acp] + CO2 + Acyl-carrier protein (R04355, EC 2.3.1.179, 2.3.1.41). Catalysed by 3-oxoacyl-[acyl-carrier-protein] synthase I: fabB (PL335_11155); 3-oxoacyl-[acyl-carrier-protein] synthase II: fabF (PL335_09200).
(2) Acetoacetyl-[acp] <=> (3R)-3-Hydroxybutanoyl-[acyl-carrier protein]. (3R)-3-Hydroxybutanoyl-[acyl-carrier protein] + NADP+ <=> Acetoacetyl-[acp] + NADPH + H+ (R04533, EC 1.1.1.100). Catalysed by 3-oxoacyl-[acyl-carrier protein] reductase: PL335_05805, fabG (PL335_09215).
(3) (3R)-3-Hydroxybutanoyl-[acyl-carrier protein] <=> But-2-enoyl-[acyl-carrier protein]. (3R)-3-Hydroxybutanoyl-[acyl-carrier protein] <=> But-2-enoyl-[acyl-carrier protein] + H2O (R04428, EC 4.2.1.59). Catalysed by 3-hydroxyacyl-[acyl-carrier protein] dehydratase / trans-2-decenoyl-[acyl-carrier protein] isomerase: fabA (PL335_11140); 3-hydroxyacyl-[acyl-carrier-protein] dehydratase: fabZ (PL335_06760).
(4) But-2-enoyl-[acyl-carrier protein] <=> Butyryl-[acp]. Butyryl-[acp] + NAD+ <=> But-2-enoyl-[acyl-carrier protein] + NADH + H+ (R04429, EC 1.3.1.9). Catalysed by enoyl-[acyl-carrier protein] reductase I: fabI (PL335_08640), PL335_11160. Alternatively: Butyryl-[acp] + NADP+ <=> But-2-enoyl-[acyl-carrier protein] + NADPH + H+ (R04430, EC 1.3.1.10). Catalysed by enoyl-[acyl-carrier protein] reductase I: fabI, PL335_11160.
(5) Butyryl-[acp] + Malonyl-[acyl-carrier protein] => 3-Oxohexanoyl-[acp]. Butyryl-[acp] + Malonyl-[acyl-carrier protein] <=> 3-Oxohexanoyl-[acp] + CO2 + Acyl-carrier protein (R04952, EC 2.3.1.179, 2.3.1.41). Catalysed by 3-oxoacyl-[acyl-carrier-protein] synthase I: fabB; 3-oxoacyl-[acyl-carrier-protein] synthase II: fabF.
(6) 3-Oxohexanoyl-[acp] <=> (3R)-3-Hydroxyhexanoyl-[acyl-carrier protein]. (3R)-3-Hydroxyhexanoyl-[acyl-carrier protein] + NADP+ <=> 3-Oxohexanoyl-[acp] + NADPH + H+ (R04953, EC 1.1.1.100). Catalysed by 3-oxoacyl-[acyl-carrier protein] reductase: PL335_05805, fabG.
(7) (3R)-3-Hydroxyhexanoyl-[acyl-carrier protein] <=> trans-Hex-2-enoyl-[acp]. (3R)-3-Hydroxyhexanoyl-[acyl-carrier protein] <=> trans-Hex-2-enoyl-[acp] + H2O (R04954, EC 4.2.1.59). Catalysed by 3-hydroxyacyl-[acyl-carrier protein] dehydratase / trans-2-decenoyl-[acyl-carrier protein] isomerase: fabA; 3-hydroxyacyl-[acyl-carrier-protein] dehydratase: fabZ.
(8) trans-Hex-2-enoyl-[acp] <=> Hexanoyl-[acp]. Hexanoyl-[acp] + NAD+ <=> trans-Hex-2-enoyl-[acp] + NADH + H+ (R04955, EC 1.3.1.9). Catalysed by enoyl-[acyl-carrier protein] reductase I: fabI, PL335_11160. Alternatively: Hexanoyl-[acp] + NADP+ <=> trans-Hex-2-enoyl-[acp] + NADPH + H+ (R04956, EC 1.3.1.10). Catalysed by enoyl-[acyl-carrier protein] reductase I: fabI, PL335_11160.
(9) Hexanoyl-[acp] + Malonyl-[acyl-carrier protein] => 3-Oxooctanoyl-[acp]. Hexanoyl-[acp] + Malonyl-[acyl-carrier protein] <=> 3-Oxooctanoyl-[acp] + CO2 + Acyl-carrier protein (R04957, EC 2.3.1.179, 2.3.1.41). Catalysed by 3-oxoacyl-[acyl-carrier-protein] synthase I: fabB; 3-oxoacyl-[acyl-carrier-protein] synthase II: fabF.
(10) 3-Oxooctanoyl-[acp] <=> (3R)-3-Hydroxyoctanoyl-[acyl-carrier protein]. (3R)-3-Hydroxyoctanoyl-[acyl-carrier protein] + NADP+ <=> 3-Oxooctanoyl-[acp] + NADPH + H+ (R04536, EC 1.1.1.100). Catalysed by 3-oxoacyl-[acyl-carrier protein] reductase: PL335_05805, fabG.
(11) (3R)-3-Hydroxyoctanoyl-[acyl-carrier protein] <=> trans-Oct-2-enoyl-[acp]. (3R)-3-Hydroxyoctanoyl-[acyl-carrier protein] <=> trans-Oct-2-enoyl-[acp] + H2O (R04537, EC 4.2.1.59). Catalysed by 3-hydroxyacyl-[acyl-carrier protein] dehydratase / trans-2-decenoyl-[acyl-carrier protein] isomerase: fabA; 3-hydroxyacyl-[acyl-carrier-protein] dehydratase: fabZ.
(12) trans-Oct-2-enoyl-[acp] <=> Octanoyl-[acp]. Octanoyl-[acp] + NAD+ <=> trans-Oct-2-enoyl-[acp] + NADH + H+ (R04958, EC 1.3.1.9). Catalysed by enoyl-[acyl-carrier protein] reductase I: fabI, PL335_11160. Alternatively: Octanoyl-[acp] + NADP+ <=> trans-Oct-2-enoyl-[acp] + NADPH + H+ (R04959, EC 1.3.1.10). Catalysed by enoyl-[acyl-carrier protein] reductase I: fabI, PL335_11160.
(13) Octanoyl-[acp] + Malonyl-[acyl-carrier protein] => 3-Oxodecanoyl-[acp]. Octanoyl-[acp] + Malonyl-[acyl-carrier protein] <=> 3-Oxodecanoyl-[acp] + CO2 + Acyl-carrier protein (R04960, EC 2.3.1.179, 2.3.1.41). Catalysed by 3-oxoacyl-[acyl-carrier-protein] synthase I: fabB; 3-oxoacyl-[acyl-carrier-protein] synthase II: fabF.
(14) 3-Oxodecanoyl-[acp] <=> (3R)-3-Hydroxydecanoyl-[acyl-carrier protein]. (3R)-3-Hydroxydecanoyl-[acyl-carrier protein] + NADP+ <=> 3-Oxodecanoyl-[acp] + NADPH (R04534, EC 1.1.1.100). Catalysed by 3-oxoacyl-[acyl-carrier protein] reductase: PL335_05805, fabG.
(15) (3R)-3-Hydroxydecanoyl-[acyl-carrier protein] <=> trans-Dec-2-enoyl-[acp]. (3R)-3-Hydroxydecanoyl-[acyl-carrier protein] <=> trans-Dec-2-enoyl-[acp] + H2O (R04535, EC 4.2.1.59). Catalysed by 3-hydroxyacyl-[acyl-carrier protein] dehydratase / trans-2-decenoyl-[acyl-carrier protein] isomerase: fabA; 3-hydroxyacyl-[acyl-carrier-protein] dehydratase: fabZ.
(16) trans-Dec-2-enoyl-[acp] <=> Decanoyl-[acp]. Decanoyl-[acp] + NAD+ <=> trans-Dec-2-enoyl-[acp] + NADH + H+ (R04961, EC 1.3.1.9). Catalysed by enoyl-[acyl-carrier protein] reductase I: fabI, PL335_11160. Alternatively: Decanoyl-[acp] + NADP+ <=> trans-Dec-2-enoyl-[acp] + NADPH + H+ (R04962, EC 1.3.1.10). Catalysed by enoyl-[acyl-carrier protein] reductase I: fabI, PL335_11160.
(17) Decanoyl-[acp] + Malonyl-[acyl-carrier protein] => 3-Oxododecanoyl-[acp]. Decanoyl-[acp] + Malonyl-[acyl-carrier protein] <=> 3-Oxododecanoyl-[acp] + CO2 + Acyl-carrier protein (R04963, EC 2.3.1.179, 2.3.1.41). Catalysed by 3-oxoacyl-[acyl-carrier-protein] synthase I: fabB; 3-oxoacyl-[acyl-carrier-protein] synthase II: fabF.
(18) 3-Oxododecanoyl-[acp] <=> (3R)-3-Hydroxydodecanoyl-[acyl-carrier protein]. (3R)-3-Hydroxydodecanoyl-[acyl-carrier protein] + NADP+ <=> 3-Oxododecanoyl-[acp] + NADPH + H+ (R04964, EC 1.1.1.100). Catalysed by 3-oxoacyl-[acyl-carrier protein] reductase: PL335_05805, fabG.
(19) (3R)-3-Hydroxydodecanoyl-[acyl-carrier protein] <=> trans-Dodec-2-enoyl-[acp]. (3R)-3-Hydroxydodecanoyl-[acyl-carrier protein] <=> trans-Dodec-2-enoyl-[acp] + H2O (R04965, EC 4.2.1.59). Catalysed by 3-hydroxyacyl-[acyl-carrier protein] dehydratase / trans-2-decenoyl-[acyl-carrier protein] isomerase: fabA; 3-hydroxyacyl-[acyl-carrier-protein] dehydratase: fabZ.
(20) trans-Dodec-2-enoyl-[acp] <=> Dodecanoyl-[acyl-carrier protein]. Dodecanoyl-[acyl-carrier protein] + NAD+ <=> trans-Dodec-2-enoyl-[acp] + NADH + H+ (R04724, EC 1.3.1.9). Catalysed by enoyl-[acyl-carrier protein] reductase I: fabI, PL335_11160. Alternatively: Dodecanoyl-[acyl-carrier protein] + NADP+ <=> trans-Dodec-2-enoyl-[acp] + NADPH + H+ (R04725, EC 1.3.1.10). Catalysed by enoyl-[acyl-carrier protein] reductase I: fabI, PL335_11160.
(21) Dodecanoyl-[acyl-carrier protein] + Malonyl-[acyl-carrier protein] => 3-Oxotetradecanoyl-[acp]. Dodecanoyl-[acyl-carrier protein] + Malonyl-[acyl-carrier protein] <=> 3-Oxotetradecanoyl-[acp] + CO2 + Acyl-carrier protein (R04726, EC 2.3.1.179, 2.3.1.41). Catalysed by 3-oxoacyl-[acyl-carrier-protein] synthase I: fabB; 3-oxoacyl-[acyl-carrier-protein] synthase II: fabF.
(22) 3-Oxotetradecanoyl-[acp] <=> (3R)-3-Hydroxytetradecanoyl-[acyl-carrier protein]. (3R)-3-Hydroxytetradecanoyl-[acyl-carrier protein] + NADP+ <=> 3-Oxotetradecanoyl-[acp] + NADPH + H+ (R04566, EC 1.1.1.100). Catalysed by 3-oxoacyl-[acyl-carrier protein] reductase: PL335_05805, fabG.
(23) (3R)-3-Hydroxytetradecanoyl-[acyl-carrier protein] <=> trans-Tetradec-2-enoyl-[acp]. (3R)-3-Hydroxytetradecanoyl-[acyl-carrier protein] <=> trans-Tetradec-2-enoyl-[acp] + H2O (R04568, EC 4.2.1.59). Catalysed by 3-hydroxyacyl-[acyl-carrier protein] dehydratase / trans-2-decenoyl-[acyl-carrier protein] isomerase: fabA; 3-hydroxyacyl-[acyl-carrier-protein] dehydratase: fabZ.
(24) trans-Tetradec-2-enoyl-[acp] <=> Tetradecanoyl-[acp]. Tetradecanoyl-[acp] + NAD+ <=> trans-Tetradec-2-enoyl-[acp] + NADH + H+ (R04966, EC 1.3.1.9). Catalysed by enoyl-[acyl-carrier protein] reductase I: fabI, PL335_11160. Alternatively: Tetradecanoyl-[acp] + NADP+ <=> trans-Tetradec-2-enoyl-[acp] + NADPH + H+ (R04967, EC 1.3.1.10). Catalysed by enoyl-[acyl-carrier protein] reductase I: fabI, PL335_11160.
(25) Tetradecanoyl-[acp] + Malonyl-[acyl-carrier protein] => 3-Oxohexadecanoyl-[acp]. Tetradecanoyl-[acp] + Malonyl-[acyl-carrier protein] <=> 3-Oxohexadecanoyl-[acp] + CO2 + Acyl-carrier protein (R04968, EC 2.3.1.179, 2.3.1.41). Catalysed by 3-oxoacyl-[acyl-carrier-protein] synthase I: fabB; 3-oxoacyl-[acyl-carrier-protein] synthase II: fabF.
(26) 3-Oxohexadecanoyl-[acp] <=> (3R)-3-Hydroxypalmitoyl-[acyl-carrier protein]. (3R)-3-Hydroxypalmitoyl-[acyl-carrier protein] + NADP+ <=> 3-Oxohexadecanoyl-[acp] + NADPH + H+ (R04543, EC 1.1.1.100). Catalysed by 3-oxoacyl-[acyl-carrier protein] reductase: PL335_05805, fabG.
(27) (3R)-3-Hydroxypalmitoyl-[acyl-carrier protein] <=> trans-Hexadec-2-enoyl-[acp]. (3R)-3-Hydroxypalmitoyl-[acyl-carrier protein] <=> trans-Hexadec-2-enoyl-[acp] + H2O (R04544, EC 4.2.1.59). Catalysed by 3-hydroxyacyl-[acyl-carrier protein] dehydratase / trans-2-decenoyl-[acyl-carrier protein] isomerase: fabA; 3-hydroxyacyl-[acyl-carrier-protein] dehydratase: fabZ.
(28) trans-Hexadec-2-enoyl-[acp] <=> Hexadecanoyl-[acp]. Hexadecanoyl-[acp] + NAD+ <=> trans-Hexadec-2-enoyl-[acp] + NADH + H+ (R04969, EC 1.3.1.9). Catalysed by enoyl-[acyl-carrier protein] reductase I: fabI, PL335_11160. Alternatively: Hexadecanoyl-[acp] + NADP+ <=> trans-Hexadec-2-enoyl-[acp] + NADPH + H+ (R04970, EC 1.3.1.10). Catalysed by enoyl-[acyl-carrier protein] reductase I: fabI, PL335_11160.

[Fatty acid biosynthesis, initiation (module M00082, complete in this genome)]
(1) Acetyl-CoA <=> Malonyl-CoA. ATP + Acetyl-CoA + HCO3- <=> ADP + Orthophosphate + Malonyl-CoA (R00742, EC 6.4.1.2). Catalysed by acetyl-CoA carboxylase, biotin carboxylase subunit: accC (PL335_09330); acetyl-CoA carboxylase carboxyl transferase subunit alpha: PL335_14645; acetyl-CoA carboxylase carboxyl transferase subunit beta: accD (PL335_15005); acetyl-CoA carboxylase biotin carboxyl carrier protein: accB (PL335_09325).
(2) Malonyl-CoA => Malonyl-[acyl-carrier protein]. Malonyl-CoA + Acyl-carrier protein <=> CoA + Malonyl-[acyl-carrier protein] (R01626, EC 2.3.1.39). Catalysed by [acyl-carrier-protein] S-malonyltransferase: fabD (PL335_09220).
(3) From the substrate of step 1: Acetyl-CoA => Acetyl-[acyl-carrier protein]. Reaction R01624. No gene is listed for this step.
(4) Acetyl-[acyl-carrier protein] + Malonyl-[acyl-carrier protein] => Acetoacetyl-[acp]. Reaction R04355 (fabB, fabF), as in step 1 of module M00083.
Alternative to steps 3-4: Acetyl-CoA + Malonyl-[acyl-carrier protein] => Acetoacetyl-[acp]. Acetyl-CoA + Malonyl-[acyl-carrier protein] <=> Acetoacetyl-[acp] + CoA + CO2 (R10707, EC 2.3.1.180). Catalysed by 3-oxoacyl-[acyl-carrier-protein] synthase III: PL335_08460.

[Further reactions]
Hexadecanoic acid => Palmitoyl-CoA. ATP + Hexadecanoic acid + CoA <=> AMP + Palmitoyl-CoA + Diphosphate (R01280, EC 6.2.1.3). Catalysed by long-chain-fatty-acid---CoA ligase: PL335_02155, PL335_12880.
Acyl-[acyl-carrier protein] + Malonyl-[acyl-carrier protein] => 3-Oxoacyl-[acyl-carrier protein]. Acyl-[acyl-carrier protein] + Malonyl-[acyl-carrier protein] <=> 3-Oxoacyl-[acyl-carrier protein] + CO2 + Acyl-carrier protein (R02768, EC 2.3.1.179, 2.3.1.41). Catalysed by 3-oxoacyl-[acyl-carrier-protein] synthase I: fabB; 3-oxoacyl-[acyl-carrier-protein] synthase II: fabF.
3-Oxoacyl-[acyl-carrier protein] <=> (3R)-3-Hydroxyacyl-[acyl-carrier protein]. (3R)-3-Hydroxyacyl-[acyl-carrier protein] + NADP+ <=> 3-Oxoacyl-[acyl-carrier protein] + NADPH + H+ (R02767, EC 1.1.1.100). Catalysed by 3-oxoacyl-[acyl-carrier protein] reductase: PL335_05805, fabG.
(3R)-3-Hydroxyacyl-[acyl-carrier protein] <=> trans-2,3-Dehydroacyl-[acyl-carrier protein]. (3R)-3-Hydroxyacyl-[acyl-carrier protein] <=> trans-2,3-Dehydroacyl-[acyl-carrier protein] + H2O (R10208, EC 4.2.1.59). Catalysed by 3-hydroxyacyl-[acyl-carrier protein] dehydratase / trans-2-decenoyl-[acyl-carrier protein] isomerase: fabA; 3-hydroxyacyl-[acyl-carrier-protein] dehydratase: fabZ.
trans-2,3-Dehydroacyl-[acyl-carrier protein] <=> Acyl-[acyl-carrier protein]. Acyl-[acyl-carrier protein] + NAD+ <=> trans-2,3-Dehydroacyl-[acyl-carrier protein] + NADH + H+ (R01403, EC 1.3.1.9). Catalysed by enoyl-[acyl-carrier protein] reductase I: fabI, PL335_11160.
trans-2,3-Dehydroacyl-[acyl-carrier protein] <=> Acyl-[acyl-carrier protein]. Acyl-[acyl-carrier protein] + NADP+ <=> trans-2,3-Dehydroacyl-[acyl-carrier protein] + NADPH + H+ (R01404, EC 1.3.1.10). Catalysed by enoyl-[acyl-carrier protein] reductase I: fabI, PL335_11160.
Hexadecanoyl-[acp] + Malonyl-[acyl-carrier protein] => 3-Oxostearoyl-[acp]. Hexadecanoyl-[acp] + Malonyl-[acyl-carrier protein] <=> 3-Oxostearoyl-[acp] + Acyl-carrier protein + CO2 (R07762, EC 2.3.1.179, 2.3.1.41). Catalysed by 3-oxoacyl-[acyl-carrier-protein] synthase I: fabB; 3-oxoacyl-[acyl-carrier-protein] synthase II: fabF.
3-Oxostearoyl-[acp] <=> (3R)-3-Hydroxyoctadecanoyl-[acyl-carrier protein]. 3-Oxostearoyl-[acp] + NADPH + H+ <=> (3R)-3-Hydroxyoctadecanoyl-[acyl-carrier protein] + NADP+ (R07763, EC 1.1.1.100). Catalysed by 3-oxoacyl-[acyl-carrier protein] reductase: PL335_05805, fabG.
(3R)-3-Hydroxyoctadecanoyl-[acyl-carrier protein] <=> (2E)-Octadecenoyl-[acp]. (3R)-3-Hydroxyoctadecanoyl-[acyl-carrier protein] <=> (2E)-Octadecenoyl-[acp] + H2O (R07764, EC 2.3.1.-, 4.2.1.-). Catalysed by 3-hydroxyacyl-[acyl-carrier-protein] dehydratase: fabZ.
(2E)-Octadecenoyl-[acp] <=> Octadecanoyl-[acyl-carrier protein]. (2E)-Octadecenoyl-[acp] + NADH + H+ <=> Octadecanoyl-[acyl-carrier protein] + NAD+ (R07765, EC 1.3.1.9). Catalysed by enoyl-[acyl-carrier protein] reductase I: fabI, PL335_11160.
trans-Dec-2-enoyl-[acp] <=> cis-Dec-3-enoyl-[acp] (R07639, EC 5.3.3.14). Catalysed by 3-hydroxyacyl-[acyl-carrier protein] dehydratase / trans-2-decenoyl-[acyl-carrier protein] isomerase: fabA.
Long-chain fatty acid => Long-chain acyl-CoA. ATP + Long-chain fatty acid + CoA <=> AMP + Diphosphate + Long-chain acyl-CoA (R00390, EC 6.2.1.3). Catalysed by long-chain-fatty-acid---CoA ligase: PL335_02155, PL335_12880.

[Other genes on the map]
PL335_07940: acyl carrier protein [K02078]
PL335_09210: acyl carrier protein [K02078]

[Modules complete in this genome]
beta-Oxidation, acyl-CoA synthesis (M00086)
Fatty acid biosynthesis, initiation (M00082)
Fatty acid biosynthesis, elongation (M00083)
